Organism: Populus trichocarpa
Source: PlantGSEA

Genes (2):
Potri.013G058400, Potri.019G034900

Set: KEGG_H/ACA_RIBONUCLEOPROTEIN_COMPLEX_SUBUNIT_1
H/ACA ribonucleoprotein complex subunit 1
